Peptidoglycan biosynthesis - Paenibacillus yonginensis
KEGG pathway pyg00550
Organism: Paenibacillus yonginensis (Prokaryotes > Bacteria > Bacilli > Paenibacillus)
Derived from the reference map by orthology, which does not show that the pathway is active here.
Class: Metabolism > Glycan biosynthesis and metabolism

Peptidoglycan is a macromolecule made of long aminosugar strands cross-linked by short peptides. It forms the cell wall in bacteria surrounding the cytoplasmic membrane. The glycan strands are typically comprised of repeating N-acetylglucosamine (GlcNAc) and N-acetylmuramic acid (MurNAc) disaccharides. Each MurNAc is linked to a peptide of three to five amino acid residues. Disaccharide subunits are first assembled on the cytoplasmic side of the bacterial membrane on a polyisoprenoid anchor (lipid I and II). Polymerization of disaccharide subunits by transglycosylases and cross-linking of glycan strands by transpeptidases occur on the other side of the membrane. Bacterial cell wall biosynthesis inhibitors form a major class of antibiotics.

Reactions:
* UDP-N-acetyl-alpha-D-glucosamine => UDP-N-acetyl-3-(1-carboxyvinyl)-D-glucosamine. Phosphoenolpyruvate + UDP-N-acetyl-alpha-D-glucosamine <=> UDP-N-acetyl-3-(1-carboxyvinyl)-D-glucosamine + Orthophosphate (R00660, EC 2.5.1.7). Catalysed by UDP-N-acetylglucosamine 1-carboxyvinyltransferase: AWM70_11275, AWM70_17395, AWM70_18460.
* UDP-N-acetyl-3-(1-carboxyvinyl)-D-glucosamine => UDP-N-acetylmuramate. UDP-N-acetylmuramate + NAD+ <=> UDP-N-acetyl-3-(1-carboxyvinyl)-D-glucosamine + NADH + H+ (R03191, EC 1.3.1.98). Catalysed by UDP-N-acetylmuramate dehydrogenase: murB (AWM70_07190), AWM70_11280.
* UDP-N-acetylmuramate => UDP-N-acetylmuramoyl-L-alanine. ATP + UDP-N-acetylmuramate + L-Alanine <=> ADP + Orthophosphate + UDP-N-acetylmuramoyl-L-alanine (R03193, EC 6.3.2.8). Catalysed by UDP-N-acetylmuramate--alanine ligase: murC (AWM70_13620).
* UDP-N-acetylmuramoyl-L-alanine => UDP-N-acetylmuramoyl-L-alanyl-D-glutamate. ATP + UDP-N-acetylmuramoyl-L-alanine + D-Glutamate <=> ADP + Orthophosphate + UDP-N-acetylmuramoyl-L-alanyl-D-glutamate (R02783, EC 6.3.2.9). Catalysed by UDP-N-acetylmuramoylalanine--D-glutamate ligase: murD (AWM70_11295).
* UDP-N-acetylmuramoyl-L-alanyl-gamma-D-glutamyl-L-lysine + D-Alanyl-D-alanine => UDPMurNAc(oyl-L-Ala-D-gamma-Glu-L-Lys-D-Ala-D-Ala). ATP + UDP-N-acetylmuramoyl-L-alanyl-gamma-D-glutamyl-L-lysine + D-Alanyl-D-alanine <=> ADP + Orthophosphate + UDPMurNAc(oyl-L-Ala-D-gamma-Glu-L-Lys-D-Ala-D-Ala) (R04573, EC 6.3.2.10). Catalysed by UDP-N-acetylmuramoyl-tripeptide--D-alanyl-D-alanine ligase: AWM70_11305.
* UDPMurNAc(oyl-L-Ala-D-gamma-Glu-L-Lys-D-Ala-D-Ala) + di-trans,poly-cis-Undecaprenyl phosphate => MurAc(oyl-L-Ala-D-gamma-Glu-L-Lys-D-Ala-D-Ala)-diphospho-undecaprenol. UDPMurNAc(oyl-L-Ala-D-gamma-Glu-L-Lys-D-Ala-D-Ala) + di-trans,poly-cis-Undecaprenyl phosphate <=> UMP + MurAc(oyl-L-Ala-D-gamma-Glu-L-Lys-D-Ala-D-Ala)-diphospho-undecaprenol (R05629, EC 2.7.8.13). Catalysed by phospho-N-acetylmuramoyl-pentapeptide-transferase: AWM70_11300.
* MurAc(oyl-L-Ala-D-gamma-Glu-L-Lys-D-Ala-D-Ala)-diphospho-undecaprenol => Undecaprenyl-diphospho-N-acetylmuramoyl-(N-acetylglucosamine)-L-alanyl-gamma-D-glutamyl-L-lysyl-D-alanyl-D-alanine. MurAc(oyl-L-Ala-D-gamma-Glu-L-Lys-D-Ala-D-Ala)-diphospho-undecaprenol + UDP-N-acetyl-alpha-D-glucosamine <=> Undecaprenyl-diphospho-N-acetylmuramoyl-(N-acetylglucosamine)-L-alanyl-gamma-D-glutamyl-L-lysyl-D-alanyl-D-alanine + UDP (R05662, EC 2.4.1.227). Catalysed by UDP-N-acetylglucosamine--N-acetylmuramyl-(pentapeptide) pyrophosphoryl-undecaprenol N-acetylglucosamine transferase: AWM70_06195, AWM70_11090, AWM70_11285.
* UDP-N-acetylmuramoyl-L-alanyl-D-glutamate => UDP-N-acetylmuramoyl-L-alanyl-gamma-D-glutamyl-meso-2,6-diaminopimelate. ATP + UDP-N-acetylmuramoyl-L-alanyl-D-glutamate + meso-2,6-Diaminoheptanedioate <=> ADP + Orthophosphate + UDP-N-acetylmuramoyl-L-alanyl-gamma-D-glutamyl-meso-2,6-diaminopimelate (R02788, EC 6.3.2.13). Catalysed by UDP-N-acetylmuramoyl-L-alanyl-D-glutamate--2,6-diaminopimelate ligase: AWM70_11310.
* UDP-N-acetylmuramoyl-L-alanyl-gamma-D-glutamyl-meso-2,6-diaminopimelate + D-Alanyl-D-alanine => UDP-N-acetylmuramoyl-L-alanyl-D-glutamyl-6-carboxy-L-lysyl-D-alanyl-D-alanine. ATP + UDP-N-acetylmuramoyl-L-alanyl-gamma-D-glutamyl-meso-2,6-diaminopimelate + D-Alanyl-D-alanine <=> ADP + Orthophosphate + UDP-N-acetylmuramoyl-L-alanyl-D-glutamyl-6-carboxy-L-lysyl-D-alanyl-D-alanine (R04617, EC 6.3.2.10). Catalysed by UDP-N-acetylmuramoyl-tripeptide--D-alanyl-D-alanine ligase: AWM70_11305.
* UDP-N-acetylmuramoyl-L-alanyl-D-glutamyl-6-carboxy-L-lysyl-D-alanyl-D-alanine + di-trans,poly-cis-Undecaprenyl phosphate => Undecaprenyl-diphospho-N-acetylmuramoyl-L-alanyl-D-glutamyl-meso-2,6-diaminopimeloyl-D-alanyl-D-alanine. UDP-N-acetylmuramoyl-L-alanyl-D-glutamyl-6-carboxy-L-lysyl-D-alanyl-D-alanine + di-trans,poly-cis-Undecaprenyl phosphate <=> UMP + Undecaprenyl-diphospho-N-acetylmuramoyl-L-alanyl-D-glutamyl-meso-2,6-diaminopimeloyl-D-alanyl-D-alanine (R05630, EC 2.7.8.13). Catalysed by phospho-N-acetylmuramoyl-pentapeptide-transferase: AWM70_11300.
* Undecaprenyl-diphospho-N-acetylmuramoyl-L-alanyl-D-glutamyl-meso-2,6-diaminopimeloyl-D-alanyl-D-alanine => Undecaprenyl-diphospho-N-acetylmuramoyl-(N-acetylglucosamine)-L-alanyl-D-glutamyl-meso-2,6-diaminopimeloyl-D-alanyl-D-alanine. Undecaprenyl-diphospho-N-acetylmuramoyl-L-alanyl-D-glutamyl-meso-2,6-diaminopimeloyl-D-alanyl-D-alanine + UDP-N-acetyl-alpha-D-glucosamine <=> Undecaprenyl-diphospho-N-acetylmuramoyl-(N-acetylglucosamine)-L-alanyl-D-glutamyl-meso-2,6-diaminopimeloyl-D-alanyl-D-alanine + UDP (R05032, EC 2.4.1.227). Catalysed by UDP-N-acetylglucosamine--N-acetylmuramyl-(pentapeptide) pyrophosphoryl-undecaprenol N-acetylglucosamine transferase: AWM70_06195, AWM70_11090, AWM70_11285.
* UDP-N-acetyl-3-(1-carboxyvinyl)-D-glucosamine => UDP-N-acetylmuramate. UDP-N-acetylmuramate + NADP+ <=> UDP-N-acetyl-3-(1-carboxyvinyl)-D-glucosamine + NADPH + H+ (R03192, EC 1.3.1.98). Catalysed by UDP-N-acetylmuramate dehydrogenase: murB, AWM70_11280.
* D-Alanine <=> D-Alanyl-D-alanine. ATP + 2 D-Alanine <=> ADP + Orthophosphate + D-Alanyl-D-alanine (R01150, EC 6.3.2.4). Catalysed by D-alanine-D-alanine ligase: AWM70_07205, ddl (AWM70_22080).
* trans,trans-Farnesyl diphosphate => di-trans,poly-cis-Undecaprenyl diphosphate. trans,trans-Farnesyl diphosphate + 8 Isopentenyl diphosphate <=> di-trans,poly-cis-Undecaprenyl diphosphate + 8 Diphosphate (R06447, EC 2.5.1.31). Catalysed by undecaprenyl diphosphate synthase: AWM70_05140.
* di-trans,poly-cis-Undecaprenyl diphosphate => di-trans,poly-cis-Undecaprenyl phosphate. di-trans,poly-cis-Undecaprenyl diphosphate + H2O <=> di-trans,poly-cis-Undecaprenyl phosphate + Orthophosphate (R05627, EC 3.6.1.27). Catalysed by undecaprenyl-diphosphatase: AWM70_03310, AWM70_10365.

Other genes on the map:
* AWM70_08705: penicillin-binding protein [K12555; EC 2.4.99.28, 3.4.16.4]
* AWM70_18515: carboxypeptidase [K21464; EC 2.4.99.28, 3.4.16.4]
* AWM70_10705: rod shape-determining protein RodA [K03588; EC 2.4.99.28]
* AWM70_11290: rod shape-determining protein RodA [K03588; EC 2.4.99.28]
* AWM70_17525: cell cycle protein [K05837; EC 2.4.99.28]
* AWM70_11315: stage V sporulation protein D [K08384]
* AWM70_10020: peptidase M15 [K07258; EC 3.4.16.4]
* AWM70_10105: D-alanyl-D-alanine carboxypeptidase [K07258; EC 3.4.16.4]
* AWM70_18665: peptidase M15 [K07258; EC 3.4.16.4]
* AWM70_03680: hypothetical protein [K07260; EC 3.4.17.14]
* AWM70_17680: peptidase M15 [K07260; EC 3.4.17.14]
* AWM70_10755: carboxypeptidase [K03693]
